A KEGG organism pathway
Organism: Budorcas taxicolor (takin) (Eukaryotes > Animals > Mammals > Artiodactyla)
The steps and any description are KEGG's general ones. This genome's genes are matched to them by orthology.

Interactions and regulation (reference wiring, genes placed by orthology)
- PRNP changes state to PRNP.
- PRNP binds NCAM2/NCAM1 and LAMC1.
- PRNP activates STIP1/128053277 [STIP1] and FYN.
- PRNP indirectly activates SOD1.
- PRNP indirectly inhibits BAX.
- STIP1/128053277 [STIP1] activates 3',5'-Cyclic AMP.
- 3',5'-Cyclic AMP activates PRKACA/PRKACB.
- PRNP binds HSPA5.
- Calcium cation activates PPP3CC group (PPP3CC, PPP3CB, PPP3CA, PPP3R2, PPP3R1).
- PPP3CC group activates BAD by dephosphorylation.
- PRNP inhibits HSPA5.
- PRNP indirectly activates RYR1/RYR2/RYR3 and ITPR1/ITPR2/ITPR3.
- HSPA5 inhibits EIF2AK3.
- EIF2AK3 activates EIF2S1.
- EIF2S1 activates ATF4/128048350 [ATF4].
- ATF4/128048350 [ATF4] induces expression of DDIT3.
- PRNP inhibits CACNA1B group (CACNA1B, CACNA1C, CACNA1D, CACNA1F, CACNA1S).
- PRNP inhibits the complex of PSMA6 group (PSMA6, PSMA2, PSMA4, PSMA7, PSMA8, PSMA5, PSMA1, PSMA3, PSMB6, PSMB7, PSMB3, PSMB2, PSMB5, PSMB1, PSMB4, 128052482 [PSMA2]) + PSMC2 group (PSMC2, PSMC1, PSMC4, PSMC6, PSMC3, PSMC5, PSMD2, PSMD1, PSMD3, PSMD9, PSMD12, PSMD11, PSMD6, PSMD7, PSMD13, PSMD14, PSMD8, ADRM1, 128048576 [PSMC6]).
- APAF1 activates CASP9.
- CASP9 activates CASP3.
- 128069489 [CYC] group (128069489 [CYC], 128046227 [CYC], 128053843 [CYC], 128053924 [CYC], 128054019 [CYC]) activates CASP9.
- PRNP changes state to PRNP.
- PRNP changes state to PRNP.
- PRNP indirectly activates NOTCH1.
- PRNP activates CAV1/CAV2/CAV3.
- CAV1/CAV2/CAV3 activates FYN.
- FYN activates PIK3CB group (PIK3CB, PIK3CD, PIK3CA, PIK3R2, PIK3R3, PIK3R1).
- PIK3CB group activates PRKCD.
- PRKCD activates the complex of CYBB + 128063662 [CYBA] + NCF1 + NCF2 + RAC1/RAC2 + NCF4.
- The complex of CYBB + 128063662 [CYBA] + NCF1 + NCF2 + RAC1/RAC2 + NCF4 activates MAPK3/MAPK1.
- The complex of CYBB + 128063662 [CYBA] + NCF1 + NCF2 + RAC1/RAC2 + NCF4 activates Hydrogen peroxide/Superoxide.
- MAPK3/MAPK1 activates CREB1 group (CREB1, ATF2, ATF4, CREB3L4, CREB3L3, CREB3, CREB3L2, CREB3L1, CREB5, ATF6B, 128071103 [CREB1], 128048350 [ATF4]).
- CREB1 group induces expression of EGR1.
- EGR1 induces expression of 128064805 [CCL5].
- PRNP activates GSK3B and CSNK2A2/CSNK2A1/CSNK2B.
- CSNK2A2/CSNK2A1/CSNK2B inhibits KIF5C group (KIF5C, KIF5B, KIF5A, KLC4, KLC3, KLC1, KLC2) by phosphorylation.
- GSK3B inhibits KIF5C group by phosphorylation.

Genes
- PRNP (128058006): major prion protein [K05634]
- NCAM2 (128052162): neural cell adhesion molecule 2 [K06491]
- NCAM1 (128060977): neural cell adhesion molecule 1 isoform X1 [K06491]
- LAMC1 (128061859): laminin subunit gamma-1 [K05635]
- SOD1 (128045681): superoxide dismutase [Cu-Zn] [K04565; EC 1.15.1.1]
- 128053277: LOW QUALITY PROTEIN: stress-induced-phosphoprotein 1-like [K09553]
- STIP1 (128068510): stress-induced-phosphoprotein 1 [K09553]
- PRKACA (128050339): cAMP-dependent protein kinase catalytic subunit alpha [K04345; EC 2.7.11.11]
- PRKACB (128044465): cAMP-dependent protein kinase catalytic subunit beta [K04345; EC 2.7.11.11]
- BAX (128064207): apoptosis regulator BAX [K02159]
- FYN (128053552): tyrosine-protein kinase Fyn isoform X1 [K05703; EC 2.7.10.2]
- GRIN1 (128055110): glutamate receptor ionotropic, NMDA 1 [K05208]
- GRIN2A (128071087): glutamate receptor ionotropic, NMDA 2A [K05209]
- GRIN2B (128047858): glutamate receptor ionotropic, NMDA 2B [K05210]
- GRIN2C (128065196): glutamate receptor ionotropic, NMDA 2C [K05211]
- GRIN2D (128063420): glutamate receptor ionotropic, NMDA 2D [K05212]
- GRIN3A (128052107): glutamate receptor ionotropic, NMDA 3A [K05213]
- GRIN3B (128051405): glutamate receptor ionotropic, NMDA 3B [K05214]
- CACNA1B (128055241): voltage-dependent N-type calcium channel subunit alpha-1B [K04849]
- CACNA1C (128048945): voltage-dependent L-type calcium channel subunit alpha-1C [K04850]
- CACNA1D (128052044): voltage-dependent L-type calcium channel subunit alpha-1D [K04851]
- CACNA1F (128070004): voltage-dependent L-type calcium channel subunit alpha-1F [K04853]
- CACNA1S (128061188): voltage-dependent L-type calcium channel subunit alpha-1S isoform X1 [K04857]
- HSPA5 (128055367): endoplasmic reticulum chaperone BiP [K09490; EC 5.6.1.10]
- EIF2AK3 (128056196): eukaryotic translation initiation factor 2-alpha kinase 3 [K08860; EC 2.7.11.1]
- EIF2S1 (128054117): eukaryotic translation initiation factor 2 subunit 1 [K03237]
- ATF4 (128047885): cyclic AMP-dependent transcription factor ATF-4 [K04374]
- 128048350: cyclic AMP-dependent transcription factor ATF-4 [K04374]
- DDIT3 (128047285): DNA damage-inducible transcript 3 protein [K04452]
- RYR1 (128063697): ryanodine receptor 1 isoform X1 [K04961]
- RYR2 (128048064): ryanodine receptor 2 [K04962]
- RYR3 (128054439): ryanodine receptor 3 [K04963]
- ITPR1 (128046429): inositol 1,4,5-trisphosphate receptor type 1 [K04958]
- ITPR2 (128048527): inositol 1,4,5-trisphosphate receptor type 2 [K04959]
- ITPR3 (128056281): inositol 1,4,5-trisphosphate receptor type 3 [K04960]
- PPP3CC (128052144): serine/threonine-protein phosphatase 2B catalytic subunit gamma isoform isoform X1 [K04348; EC 3.1.3.16]
- PPP3CB (128047312): serine/threonine-protein phosphatase 2B catalytic subunit beta isoform [K04348; EC 3.1.3.16]
- PPP3CA (128049447): protein phosphatase 3 catalytic subunit alpha isoform X1 [K04348; EC 3.1.3.16]
- PPP3R2 (128052606): calcineurin subunit B type 2 [K06268]
- PPP3R1 (128055318): calcineurin subunit B type 1 [K06268]
- BAD (128068977): bcl2-associated agonist of cell death [K02158]
- VDAC1 (128050636): voltage-dependent anion-selective channel protein 1 isoform X1 [K05862]
- 128058634: voltage-dependent anion channel protein 1 [K05862]
- 128059118: voltage-dependent anion channel protein 2 [K15040]
- VDAC2 (128047278): voltage-dependent anion-selective channel protein 2 [K15040]
- VDAC3 (128068182): voltage-dependent anion-selective channel protein 3 [K15041]
- SLC25A5 (128069760): ADP/ATP translocase 2 [K05863]
- SLC25A6 (128070620): ADP/ATP translocase 3 [K05863]
- SLC25A4 (128068228): ADP/ATP translocase 1 [K05863]
- SLC25A31 (128062431): ADP/ATP translocase 4 [K05863]
- PPIF (128047614): peptidyl-prolyl cis-trans isomerase F, mitochondrial [K09565; EC 5.2.1.8]
- APAF1 (128048021): apoptotic protease-activating factor 1 [K02084]
- 128069489: cytochrome c [K08738]
- 128046227: cytochrome c [K08738]
- 128053843: cytochrome c [K08738]
- 128053924: cytochrome c [K08738]
- 128054019: cytochrome c [K08738]
- CASP9 (128061241): caspase-9 [K04399; EC 3.4.22.62]
- CASP3 (128068336): caspase-3 [K02187; EC 3.4.22.56]
- MCU (128047393): calcium uniporter protein, mitochondrial isoform X1 [K20858]
- ND1 (8250974): NADH dehydrogenase subunit 1 [K03878; EC 7.1.1.2]
- ND2 (8250973): NADH dehydrogenase subunit 2 [K03879; EC 7.1.1.2]
- ND3 (8250967): NADH dehydrogenase subunit 3 [K03880; EC 7.1.1.2]
- ND4 (8250969): NADH dehydrogenase subunit 4 [K03881; EC 7.1.1.2]
- ND4L (8250968): NADH dehydrogenase subunit 4L [K03882; EC 7.1.1.2]
- ND5 (8250970): NADH dehydrogenase subunit 5 [K03883; EC 7.1.1.2]
- ND6 (8250971): NADH dehydrogenase subunit 6 [K03884; EC 7.1.1.2]
- NDUFV1 (128068660): NADH dehydrogenase [ubiquinone] flavoprotein 1, mitochondrial [K03942; EC 7.1.1.2]
- 128058489: NADH dehydrogenase [ubiquinone] flavoprotein 2, mitochondrial-like [K03943; EC 7.1.1.2]
- NDUFV2 (128067418): NADH dehydrogenase [ubiquinone] flavoprotein 2, mitochondrial [K03943; EC 7.1.1.2]
- NDUFV3 (128045118): NADH dehydrogenase [ubiquinone] flavoprotein 3, mitochondrial isoform X1 [K03944]
- NDUFA2 (128050721): NADH dehydrogenase [ubiquinone] 1 alpha subcomplex subunit 2 [K03946]
- NDUFA3 (128063056): NADH dehydrogenase [ubiquinone] 1 alpha subcomplex subunit 3 [K03947]
- 128046973: NADH dehydrogenase (ubiquinone) 1 alpha subcomplex subunit 3 [K03947]
- COXFA4 (128046696): cytochrome c oxidase subunit NDUFA4 [K03948]
- COXFA4L2 (128048621): NADH dehydrogenase [ubiquinone] 1 alpha subcomplex subunit 4-like 2 [K03948]
- NDUFA5 (128046403): NADH dehydrogenase [ubiquinone] 1 alpha subcomplex subunit 5 [K03949]
- NDUFA6 (128048517): NADH dehydrogenase [ubiquinone] 1 alpha subcomplex subunit 6 [K03950]
- NDUFA7 (128051330): NADH dehydrogenase [ubiquinone] 1 alpha subcomplex subunit 7 [K03951]
- NDUFA8 (128056168): NADH dehydrogenase [ubiquinone] 1 alpha subcomplex subunit 8 [K03952]
- NDUFA9 (128047836): NADH dehydrogenase [ubiquinone] 1 alpha subcomplex subunit 9, mitochondrial [K03953]
- NDUFA10 (128044635): NADH dehydrogenase [ubiquinone] 1 alpha subcomplex subunit 10, mitochondrial [K03954]
- NDUFAB1 (128043191): acyl carrier protein, mitochondrial [K03955]
- NDUFA11 (128051437): NADH dehydrogenase [ubiquinone] 1 alpha subcomplex subunit 11 [K03956]
- NDUFA12 (128048376): NADH dehydrogenase [ubiquinone] 1 alpha subcomplex subunit 12 [K11352]
- NDUFA13 (128051389): NADH dehydrogenase [ubiquinone] 1 alpha subcomplex subunit 13 [K11353]
- NDUFB1 (128066874): NADH dehydrogenase [ubiquinone] 1 beta subcomplex subunit 1 [K03957]
- NDUFB2 (128046972): NADH dehydrogenase [ubiquinone] 1 beta subcomplex subunit 2, mitochondrial [K03958]
- NDUFB3 (128067868): NADH dehydrogenase [ubiquinone] 1 beta subcomplex subunit 3 isoform X1 [K03959]
- NDUFB4 (128053787): NADH dehydrogenase [ubiquinone] 1 beta subcomplex subunit 4 [K03960]
- NDUFB5 (128046653): NADH dehydrogenase [ubiquinone] 1 beta subcomplex subunit 5, mitochondrial [K03961]
- NDUFB6 (128052403): NADH dehydrogenase [ubiquinone] 1 beta subcomplex subunit 6 [K03962]
- NDUFB7 (128051202): NADH dehydrogenase [ubiquinone] 1 beta subcomplex subunit 7 [K03963]
- NDUFB8 (128067819): NADH dehydrogenase [ubiquinone] 1 beta subcomplex subunit 8, mitochondrial [K03964]
- NDUFB9 (128059268): NADH dehydrogenase [ubiquinone] 1 beta subcomplex subunit 9 [K03965]
- NDUFB10 (128043200): NADH dehydrogenase [ubiquinone] 1 beta subcomplex subunit 10 [K03966]
- NDUFB11 (128070595): NADH dehydrogenase [ubiquinone] 1 beta subcomplex subunit 11, mitochondrial [K11351]
- NDUFS1 (128063561): NADH-ubiquinone oxidoreductase 75 kDa subunit, mitochondrial [K03934; EC 7.1.1.2]
- NDUFS2 (128044487): NADH dehydrogenase [ubiquinone] iron-sulfur protein 2, mitochondrial [K03935; EC 7.1.1.2]
- NDUFS3 (128060120): NADH dehydrogenase [ubiquinone] iron-sulfur protein 3, mitochondrial [K03936; EC 7.1.1.2]
- NDUFS4 (128066111): NADH dehydrogenase [ubiquinone] iron-sulfur protein 4, mitochondrial [K03937]
- NDUFS5 (128045154): NADH dehydrogenase [ubiquinone] iron-sulfur protein 5 [K03938]
- NDUFS6 (128066127): NADH dehydrogenase [ubiquinone] iron-sulfur protein 6, mitochondrial [K03939]
- NDUFS7 (128050799): NADH dehydrogenase [ubiquinone] iron-sulfur protein 7, mitochondrial [K03940; EC 7.1.1.2]
- NDUFS8 (128068819): NADH dehydrogenase [ubiquinone] iron-sulfur protein 8, mitochondrial isoform X1 [K03941; EC 7.1.1.2]
- NDUFC1 (128062454): NADH dehydrogenase [ubiquinone] 1 subunit C1, mitochondrial [K03967]
- NDUFC2 (128068963): NADH dehydrogenase [ubiquinone] 1 subunit C2 [K03968]
- SDHA (128066232): succinate dehydrogenase [ubiquinone] flavoprotein subunit, mitochondrial [K00234; EC 1.3.5.1]
- SDHB (128069029): succinate dehydrogenase [ubiquinone] iron-sulfur subunit, mitochondrial isoform X1 [K00235; EC 1.3.5.1]
- 128050328: succinate dehydrogenase (ubiquinone) cytochrome b560 subunit [K00236]
- SDHC (128044593): succinate dehydrogenase cytochrome b560 subunit, mitochondrial isoform X1 [K00236]
- SDHD (128060079): succinate dehydrogenase [ubiquinone] cytochrome b small subunit, mitochondrial [K00237]
- 128062194: succinate dehydrogenase (ubiquinone) membrane anchor subunit [K00237]
- 128055900: succinate dehydrogenase (ubiquinone) membrane anchor subunit [K00237]
- 128063107: cytochrome b-c1 complex subunit Rieske, mitochondrial [K00411; EC 7.1.1.8]
- 128054757: cytochrome b-c1 complex subunit Rieske, mitochondrial-like [K00411; EC 7.1.1.8]
- CYTB (8250972): cytochrome b [K00412]
- 128059285: ubiquinol-cytochrome c reductase cytochrome c1 subunit [K00413]
- 128065950: cytochrome b-c1 complex subunit 1, mitochondrial [K00414]
- 128063714: cytochrome b-c1 complex subunit 2, mitochondrial [K00415]
- 128045003: ubiquinol-cytochrome c reductase subunit 6 [K00416]
- 128045475: ubiquinol-cytochrome c reductase subunit 6 [K00416]
- 128046897: ubiquinol-cytochrome c reductase subunit 6 [K00416]
- 128059229: ubiquinol-cytochrome c reductase subunit 7 [K00417]
- 128051423: ubiquinol-cytochrome c reductase subunit 8 [K00418]
- COX3 (8250966): cytochrome c oxidase subunit III [K02262]
- COX1 (8250962): cytochrome c oxidase subunit I [K02256; EC 7.1.1.9]
- COX2 (8250963): cytochrome c oxidase subunit II [K02261]
- 128063106: cytochrome c oxidase subunit 4 [K02263]
- 128058730: cytochrome c oxidase subunit 4 [K02263]
- 128066743: cytochrome c oxidase subunit 5a [K02264]
- 128056132: cytochrome c oxidase subunit 5b [K02265]
- 128043457: cytochrome c oxidase subunit 6a [K02266]
- 128062396: cytochrome c oxidase subunit 6a [K02266]
- 128063483: cytochrome c oxidase subunit 6b [K02267]
- 128063570: cytochrome c oxidase subunit 6b [K02267]
- COX7A2L (128056188): cytochrome c oxidase subunit 7a [K02270]
- 128063622: cytochrome c oxidase subunit 7a [K02270]
- 128071326: cytochrome c oxidase subunit 7a [K02270]
- 128053423: cytochrome c oxidase subunit 7a [K02270]
- 128070083: cytochrome c oxidase subunit 7b [K02271]
- 128052458: LOW QUALITY PROTEIN: ATP synthase subunit alpha, mitochondrial-like [K02132]
- 128066651: LOW QUALITY PROTEIN: ATP synthase subunit alpha, mitochondrial-like [K02132]
- ATP5F1A (128067277): ATP synthase subunit alpha, mitochondrial [K02132]
- ATP5F1B (128047302): ATP synthase subunit beta, mitochondrial [K02133; EC 7.1.2.2]
- ATP5F1C (128058482): ATP synthase subunit gamma, mitochondrial isoform X1 [K02136]
- ATP5F1D (128051117): ATP synthase subunit delta, mitochondrial [K02134]
- ATP6 (8250965): ATP synthase F0 subunit 6 [K02126]
- ATP5PB (128044778): ATP synthase F(0) complex subunit B1, mitochondrial [K02127]
- ATP5MC3 (128069351): ATP synthase F(0) complex subunit C3, mitochondrial [K02128]
- ATP5MC1 (128064942): ATP synthase F(0) complex subunit C1, mitochondrial [K02128]
- ATP5MC2 (128047760): ATP synthase F(0) complex subunit C2, mitochondrial [K02128]
- ATP5PD (128065156): ATP synthase subunit d, mitochondrial [K02138]
- 128046837: ATP synthase subunit d, mitochondrial-like [K02138]
- ATP5PO (128050383): ATP synthase subunit O, mitochondrial [K02137]
- ATP5PF (128046026): ATP synthase-coupling factor 6, mitochondrial [K02131]
- ATP8 (8250964): ATP synthase F0 subunit 8 [K02125]
- PSMA6 (128066636): proteasome subunit alpha type-6 [K02730; EC 3.4.25.1]
- 128052482: proteasome subunit alpha type-2 [K02726; EC 3.4.25.1]
- PSMA2 (128046548): proteasome subunit alpha type-2 [K02726; EC 3.4.25.1]
- PSMA4 (128066612): proteasome subunit alpha type-4 [K02728; EC 3.4.25.1]
- PSMA7 (128058120): proteasome subunit alpha type-7 [K02731; EC 3.4.25.1]
- PSMA8 (128067504): proteasome subunit alpha-type 8 [K02731; EC 3.4.25.1]
- PSMA5 (128044931): proteasome subunit alpha type-5 [K02729; EC 3.4.25.1]
- PSMA1 (128060374): proteasome subunit alpha type-1 [K02725; EC 3.4.25.1]
- PSMA3 (128054123): proteasome subunit alpha type-3 [K02727; EC 3.4.25.1]
- PSMB6 (128064919): proteasome subunit beta type-6 [K02738; EC 3.4.25.1]
- PSMB7 (128055496): proteasome subunit beta type-7 [K02739; EC 3.4.25.1]
- PSMB3 (128065066): proteasome subunit beta type-3 [K02735; EC 3.4.25.1]
- PSMB2 (128044644): proteasome subunit beta type-2 [K02734; EC 3.4.25.1]
- PSMB5 (128053967): proteasome subunit beta type-5 [K02737; EC 3.4.25.1]
- PSMB1 (128053279): proteasome subunit beta type-1 [K02732; EC 3.4.25.1]
- PSMB4 (128044943): proteasome subunit beta type-4 [K02736; EC 3.4.25.1]
- PSMC2 (128046248): 26S proteasome regulatory subunit 7 [K03061]
- PSMC1 (128054311): 26S proteasome regulatory subunit 4 [K03062]
- PSMC4 (128063053): 26S proteasome regulatory subunit 6B [K03063]
- PSMC6 (128054072): 26S proteasome regulatory subunit 10B [K03064]
- 128048576: 26S proteasome regulatory subunit T4 [K03064]
- PSMC3 (128060097): 26S proteasome regulatory subunit 6A [K03065]
- PSMC5 (128065090): 26S proteasome regulatory subunit 8 [K03066]
- PSMD2 (128063955): 26S proteasome non-ATPase regulatory subunit 2 [K03028]
- PSMD1 (128064393): 26S proteasome non-ATPase regulatory subunit 1 [K03032]
- PSMD3 (128064620): 26S proteasome non-ATPase regulatory subunit 3 [K03033]
- PSMD9 (128062298): 26S proteasome non-ATPase regulatory subunit 9 [K06693]
- PSMD12 (128064619): 26S proteasome non-ATPase regulatory subunit 12 [K03035]
- PSMD11 (128064726): 26S proteasome non-ATPase regulatory subunit 11 [K03036]
- PSMD6 (128045005): 26S proteasome non-ATPase regulatory subunit 6 [K03037]
- PSMD7 (128063343): 26S proteasome non-ATPase regulatory subunit 7 [K03038]
- PSMD13 (128068761): 26S proteasome non-ATPase regulatory subunit 13 isoform X1 [K03039]
- PSMD14 (128068797): 26S proteasome non-ATPase regulatory subunit 14 [K03030]
- PSMD8 (128063218): 26S proteasome non-ATPase regulatory subunit 8 [K03031]
- ADRM1 (128058741): proteasomal ubiquitin receptor ADRM1 [K06691]
- C5 (128052536): complement C5 [K03994]
- C6 (128066200): complement component C6 [K03995]
- C7 (128065984): complement component C7 [K03996]
- C8A (128045666): complement component C8 alpha chain [K03997]
- C8B (128045434): complement component C8 beta chain [K03998]
- C8G (128056557): complement component C8 gamma chain isoform X1 [K03999]
- C9 (128066230): complement component C9 [K04000]
- C1QA (128043402): complement C1q subcomponent subunit A isoform X1 [K03986]
- C1QB (128043404): complement C1q subcomponent subunit B [K03987]
- C1QC (128043405): complement C1q subcomponent subunit C [K03988]
- HSPA6 (128044370): heat shock 70 kDa protein 6 [K03283]
- HSPA8 (128061031): heat shock cognate 71 kDa protein isoform X1 [K03283]
- 128055080: heat shock 70 kDa protein 1A [K03283]
- 128055295: heat shock 70 kDa protein 1-like [K03283]
- NOTCH1 (128056106): neurogenic locus notch homolog protein 1 isoform X1 [K02599]
- CAV1 (128046440): caveolin-1 isoform X1 [K06278]
- CAV2 (128046728): caveolin-2 [K12958]
- CAV3 (128046664): caveolin-3 [K12959]
- PIK3CB (128045803): phosphatidylinositol 4,5-bisphosphate 3-kinase catalytic subunit beta isoform [K00922; EC 2.7.1.153]
- PIK3CD (128061813): phosphatidylinositol 4,5-bisphosphate 3-kinase catalytic subunit delta isoform isoform X1 [K00922; EC 2.7.1.153]
- PIK3CA (128068699): phosphatidylinositol 4,5-bisphosphate 3-kinase catalytic subunit alpha isoform [K00922; EC 2.7.1.153]
- PIK3R2 (128050540): phosphatidylinositol 3-kinase regulatory subunit beta [K02649]
- PIK3R3 (128044474): phosphatidylinositol 3-kinase regulatory subunit gamma [K02649]
- PIK3R1 (128066235): phosphatidylinositol 3-kinase regulatory subunit alpha [K02649]
- PRKCD (128044536): protein kinase C delta type [K06068; EC 2.7.11.13]
- CYBB (128070075): cytochrome b-245 heavy chain [K21421; EC 1.-.-.-]
- 128063662: cytochrome b-245 light chain [K08009]
- NCF4 (128048638): neutrophil cytosol factor 4 [K08012]
- NCF1 (128062323): neutrophil cytosol factor 1 [K08011]
- NCF2 (128061783): neutrophil cytosol factor 2 [K08010]
- RAC1 (128043471): ras-related C3 botulinum toxin substrate 1 [K04392]
- RAC2 (128047644): ras-related C3 botulinum toxin substrate 2 [K07860]
- MAPK11 (128047426): mitogen-activated protein kinase 11 [K04441; EC 2.7.11.24]
- MAPK12 (128048391): mitogen-activated protein kinase 12 [K04441; EC 2.7.11.24]
- MAPK14 (128055294): mitogen-activated protein kinase 14 [K04441; EC 2.7.11.24]
- MAPK13 (128055801): mitogen-activated protein kinase 13 [K04441; EC 2.7.11.24]
- MAPK9 (128051495): mitogen-activated protein kinase 9 isoform X1 [K04440; EC 2.7.11.24]
- MAPK8 (128047244): mitogen-activated protein kinase 8 isoform X1 [K04440; EC 2.7.11.24]
- MAPK10 (128049619): mitogen-activated protein kinase 10 [K04440; EC 2.7.11.24]
- MAPK3 (128043958): mitogen-activated protein kinase 3 [K04371; EC 2.7.11.24]
- MAPK1 (128062160): mitogen-activated protein kinase 1 [K04371; EC 2.7.11.24]
- 128071103: cyclic AMP-responsive element-binding protein 1 [K05870]
- CREB1 (128061475): cyclic AMP-responsive element-binding protein 1 isoform X1 [K05870]
- ATF2 (128065610): cyclic AMP-dependent transcription factor ATF-2 isoform X1 [K04450]
- CREB3L4 (128044759): cyclic AMP-responsive element-binding protein 3-like protein 4 [K09048]
- CREB3L3 (128051508): cyclic AMP-responsive element-binding protein 3-like protein 3 [K09048]
- CREB3 (128052214): cyclic AMP-responsive element-binding protein 3 isoform X1 [K09048]
- CREB3L2 (128046532): cyclic AMP-responsive element-binding protein 3-like protein 2 [K09048]
- CREB3L1 (128060385): cyclic AMP-responsive element-binding protein 3-like protein 1 [K09048]
- CREB5 (128046584): cyclic AMP-responsive element-binding protein 5 isoform X1 [K09047]
- ATF6B (128056429): cyclic AMP-dependent transcription factor ATF-6 beta isoform X1 [K09049]
- EGR1 (128050654): early growth response protein 1 [K09203]
- 128064805: C-C motif chemokine 5 [K12499]
- IL1A (128056679): interleukin-1 alpha [K04383]
- IL1B (128056569): interleukin-1 beta [K04519]
- IL6 (128046952): interleukin-6 [K05405]
- TNF (128056772): tumor necrosis factor [K03156]
- GSK3B (128043889): glycogen synthase kinase-3 beta isoform X1 [K03083; EC 2.7.11.26]
- CSNK2A2 (128063252): casein kinase II subunit alpha' isoform X1 [K03097; EC 2.7.11.1]
- CSNK2A1 (128058293): casein kinase II subunit alpha [K03097; EC 2.7.11.1]
- CSNK2B (128056158): casein kinase II subunit beta [K03115]
- KIF5C (128069375): kinesin heavy chain [K10396; EC 5.6.1.3]
- KIF5B (128058018): kinesin-1 heavy chain [K10396; EC 5.6.1.3]
- KIF5A (128047545): kinesin heavy chain [K10396; EC 5.6.1.3]
- KLC4 (128056603): kinesin light chain 4 [K10407]
- KLC3 (128063815): kinesin light chain 3 [K10407]
- KLC1 (128066619): kinesin light chain 1 isoform X1 [K10407]
- KLC2 (128068956): kinesin light chain 2 [K10407]
- TUBA4A (128063978): tubulin alpha-4A chain isoform X1 [K07374]
- TUBAL3 (128058048): tubulin alpha chain-like 3 [K07374]
- TUBA8 (128047715): tubulin alpha-8 chain [K07374]
- 128068330: tubulin alpha-1D chain [K07374]
- 128048810: tubulin alpha-1C chain isoform X1 [K07374]
- 128048811: tubulin alpha-1C chain-like [K07374]
- 128048812: tubulin alpha-1B chain [K07374]
- 128048813: tubulin alpha-1A chain isoform X1 [K07374]
- 128062492: tubulin alpha-3 chain [K07374]
- 128062504: tubulin alpha-3 chain-like [K07374]
- 128063435: tubulin beta-3 chain [K07375]
- TUBB4A (128050745): tubulin beta-4A chain [K07375]
- TUBB1 (128058492): tubulin beta-1 chain [K07375]
- TUBB6 (128067310): tubulin beta-6 chain [K07375]
- TUBB (128055095): tubulin beta chain [K07375]
- TUBB4B (128055224): tubulin beta-4B chain [K07375]
- 128055993: tubulin beta-2A chain isoform X1 [K07375]
- 128055999: tubulin beta-2B chain-like [K07375]

Compounds on the reference map, across all species
Hydrogen peroxide; Calcium cation; 3',5'-Cyclic AMP; Superoxide; Corticosterone

This pathway is Prion disease - Budorcas taxicolor (takin).
KEGG pathway btax05020
Class: Human Diseases > Neurodegenerative disease

Prion diseases, also termed transmissible spongiform encephalopathies (TSEs), are a group of fatal neurodegenerative diseases that affect humans and a number of other animal species. The etiology of these diseases is thought to be associated with the conversion of a normal protein, PrPC, into an infectious, pathogenic form, PrPSc. The conversion is induced by prion infections (for example, variant Creutzfeldt-Jakob disease (vCJD), iatrogenic CJD, Kuru), mutations (familial CJD, Gerstmann-Straussler-Scheinker syndrome, fatal familial insomnia (FFI)) or unknown factors (sporadic CJD (sCJD)), and is thought to occur after PrPC has reached the plasma membrane or is re-internalized for degradation. The PrPSc form shows greater protease resistance than PrPC and accumulates in affected individuals, often in the form of extracellular plaques. Pathways that may lead to neuronal death comprise oxidative stress, regulated activation of complement, ubiquitin-proteasome and endosomal-lysosomal systems, synaptic alterations and dendritic atrophy, corticosteroid response, and endoplasmic reticulum stress. In addition, the conformational transition could lead to the lost of a beneficial activity of the natively folded protein, PrPC.

Related pathways
- Oxidative phosphorylation; Proteasome; Calcium signaling pathway; Autophagy - animal; Protein processing in endoplasmic reticulum; Lysosome; Endocytosis; Apoptosis; Notch signaling pathway; Complement and coagulation cascades; TNF signaling pathway
